Glycolysis in Amantichitinum ursilacus

Class: Carbohydrate degradation. Proteins placed by automatic annotation (unreviewed entries).

Sub-pathway: D-glyceraldehyde 3-phosphate and glycerone phosphate from D-glucose
Step 2 of 4: glucose-6-phosphate isomerase (EC 5.3.1.9). Genes: pgi (WG78_08585, A0A0N0XJ83)
  alpha-D-glucose 6-phosphate = beta-D-fructose 6-phosphate [RHEA:11816]
Step 3 of 4: diphosphate--fructose-6-phosphate 1-phosphotransferase (EC 2.7.1.90). Genes: pfp (WG78_02140, A0A0N0GRG9), pfkA (WG78_21410, A0A0N0XFJ4)
  beta-D-fructose 6-phosphate + diphosphate = beta-D-fructose 1,6-bisphosphate + phosphate + H(+) [RHEA:13613]
Step 4 of 4: fructose-bisphosphate aldolase (EC 4.1.2.13). Genes: fda (WG78_15510, A0A0N0XHS7)
  beta-D-fructose 1,6-bisphosphate = D-glyceraldehyde 3-phosphate + dihydroxyacetone phosphate [RHEA:14729]

Sub-pathway: D-glyceraldehyde 3-phosphate from glycerone phosphate
Step 1 of 1: triose-phosphate isomerase (EC 5.3.1.1). Genes: tpiA_1 (WG78_03175, A0A0N0GQC0), tpiA_2 (WG78_15520, A0A0N0XHE8)
  D-glyceraldehyde 3-phosphate = dihydroxyacetone phosphate [RHEA:18585]

Sub-pathway: pyruvate from D-glyceraldehyde 3-phosphate
Step 2 of 5: phosphoglycerate kinase (EC 2.7.2.3). Genes: pgk (WG78_09285, A0A0N1JSN0)
  (2R)-3-phosphoglycerate + ATP = (2R)-3-phospho-glyceroyl phosphate + ADP [RHEA:14801]
Step 3 of 5: phosphoglycerate mutase (2,3-diphosphoglycerate-dependent) (EC 5.4.2.11); phosphoglycerate mutase (2,3-diphosphoglycerate-independent) (EC 5.4.2.12). Genes: gpmA (WG78_13485, A0A0N0XJD1)
  (2R)-2-phosphoglycerate = (2R)-3-phosphoglycerate [RHEA:15901]
Step 4 of 5: phosphopyruvate hydratase (EC 4.2.1.11). Genes: eno (WG78_17120, A0A0N0GM34)
  (2R)-2-phosphoglycerate = phosphoenolpyruvate + H2O [RHEA:10164]
Step 5 of 5: pyruvate kinase (EC 2.7.1.40). Genes: pykA (WG78_17925, A0A0N0XGW3)
  pyruvate + ATP = phosphoenolpyruvate + ADP + H(+) [RHEA:18157]

Not placed at a step:
Other members. Genes: pyk (WG78_06460, A0A0N1JTE5)
